5-methoxycarbonylmethyl-2-thiouridine-tRNA biosynthesis in Maylandia zebra

Class: tRNA modification. Proteins placed by automatic annotation (unreviewed entries).

Member: molybdopterin synthase sulfurtransferase (EC 2.8.1.11); molybdopterin-synthase adenylyltransferase (EC 2.7.7.80). Genes: MOCS3 (A0A3P9BCE9)
  [molybdopterin-synthase sulfur-carrier protein]-C-terminal Gly-Gly-AMP + S-sulfanyl-L-cysteinyl-[cysteine desulfurase] + AH2 = [molybdopterin-synthase sulfur-carrier protein]-C-terminal-Gly-aminoethanethioate + L-cysteinyl-[cysteine desulfurase] + A + AMP + 2 H(+) [RHEA:48612]
  [molybdopterin-synthase sulfur-carrier protein]-C-terminal Gly-Gly + ATP + H(+) = [molybdopterin-synthase sulfur-carrier protein]-C-terminal Gly-Gly-AMP + diphosphate [RHEA:43616]
Member: tRNA carboxymethyluridine synthase (EC 2.3.1.311). Genes: ENSMZEG00005022755.1 (A0A3P9D8W1)
  uridine(34) in tRNA + acetyl-CoA + S-adenosyl-L-methionine + H2O = 5-(carboxymethyl)uridine(34) in tRNA + 5'-deoxyadenosine + L-methionine + CoA + 2 H(+) [RHEA:61020]
Other members. Genes: CTU2 (A0A3P9B8K5), ENSMZEG00005006437.1 (A0A3P9BF08), ENSMZEG00005007051.1 (A0A3P9BHT6), ENSMZEG00005010854.1 (A0A3P9BWQ5), ENSMZEG00005011879.1 (A0A3P9C144), URM1 (A0A3P9CKV7), CTU1 (A0A3P9CT51), ENSMZEG00005021750.1 (A0A3P9D509)
